A KEGG organism pathway
Organism: Nocardioides daphniae (Prokaryotes > Bacteria > Actinomycetota > Nocardioides)
The steps and any description are KEGG's general ones. This genome's genes are matched to them by orthology.

Reactions:
* Crotonoyl-CoA => (S)-3-Hydroxybutanoyl-CoA. (S)-3-Hydroxybutanoyl-CoA <=> Crotonoyl-CoA + H2O (R03026, EC 4.2.1.17). Catalysed by enoyl-CoA hydratase: E2C04_11755.
* Benzamide => Benzoate. Benzamide + H2O <=> Benzoate + Ammonia (R05590, EC 3.5.1.4). Catalysed by amidase: E2C04_05915.

The pathway described above: Aminobenzoate degradation - Nocardioides daphniae
KEGG pathway ndp00627
Class: Metabolism > Xenobiotics biodegradation and metabolism
